Organism: Limimaricola hongkongensis DSM 17492. Proteins placed by automatic annotation (unreviewed entries).

Sub-pathway: L-homocysteine from O-succinyl-L-homoserine
Step 1 of 1. Genes: metZ (Lokhon_02711, A0A017H9P1)
  O-succinyl-L-homoserine + hydrogen sulfide = L-homocysteine + succinate [RHEA:27826]

Sub-pathway: L-homoserine from L-aspartate
Step 1 of 3: aspartate kinase (EC 2.7.2.4). Genes: Lokhon_02820 (A0A017HAK8)
  L-aspartate + ATP = 4-phospho-L-aspartate + ADP [RHEA:23776]
Step 2 of 3: aspartate-semialdehyde dehydrogenase (EC 1.2.1.11). Genes: asd (Lokhon_00638, A0A017HF57)
  L-aspartate 4-semialdehyde + phosphate + NADP(+) = 4-phospho-L-aspartate + NADPH + H(+) [RHEA:24284]

Sub-pathway: O-acetyl-L-homoserine from L-homoserine
Step 1 of 1: homoserine O-acetyltransferase (EC 2.3.1.31). Genes: metAA (Lokhon_01999, A0A017HCN4)
  L-homoserine + acetyl-CoA = O-acetyl-L-homoserine + CoA [RHEA:13701]

Not placed at a step:
Other members. Genes: Lokhon_01505 (A0A017HDW5)

Pathway: L-methionine biosynthesis via de novo pathway (amino-acid biosynthesis) in Limimaricola hongkongensis DSM 17492.
